Organism: Croceimicrobium hydrocarbonivorans A20-9, genome GCF_014524565.1 (Bacteroidota); 4 of 12 orthologous groups of one pathway present.

- ArgD, Acetylornithine aminotransferase (COG4992; EC 2.6.1.11;EC 2.6.1.17): H4K34_RS12965 (WP_210757810.1, 395 aa), H4K34_RS15315 (WP_210758264.1, 426 aa)
- ArgE, Acetylornithine deacetylase (COG0624; EC 3.5.1.16): H4K34_RS10875 (WP_210757448.1, 463 aa)
- CarA, Carbamoylphosphate synthase small subunit (COG0505; EC 6.3.5.5): H4K34_RS13385 (WP_210757894.1, 369 aa)
- CarB, Carbamoylphosphate synthase large subunit (COG0458; EC 6.3.5.5): H4K34_RS02725 (WP_210759303.1, 949 aa)
Not found in this genome: ArgA (COG1246), ArgJ (COG1364), ArgB (COG0548), ArgC (COG0002), ArgD (COG0160), ArgF (COG0078), ArgG (COG0137), ArgH (COG0165)

Pathway or system: Arginine biosynthesis.
